Organism: Desulfurococcus amylolyticus 1221n, genome GCF_000020905.1 (Crenarchaeota); 1 of 24 orthologous groups of one pathway present.

- CobL, Precorrin-6B methylase 2 (COG2242; EC 2.1.1.132): DKAM_RS06345 (WP_012608973.1, 159 aa)
  precorrin-6B + 2 S-adenosyl-L-methionine = precorrin-8X + 2 S-adenosyl-L-homocysteine + CO2 + 3 H(+)
Not found in this genome: CysG (COG0007), CobF (COG2243), CobJ (COG1010), CobM (COG2875), CobK (COG2099), CobL (COG2241), CobH (COG2082), CobB (COG1797), CobN (COG1429), CobT2 (COG4547), BtuR (COG2109), PduO (COG2096), CobQ (COG1492), CbiB (COG1270), CobY (COG2266), CobU (COG2087), CobS (COG0368), CbiK (COG4822), SirB (COG2138), CbiG (COG2073), CbiD (COG1903), CobT (COG2038), CbiZ (COG1865)

Pathway or system: Cobalamine/B12 biosynthesis.
